Organism: Bdellovibrio bacteriovorus HD100, genome GCF_000196175.1 (Bdellovibrionota); 9 of 9 orthologous groups of one pathway present.

- LpxA, Acyl-[acyl carrier protein]--UDP-N-acetylglucosamine O-acyltransferase (COG1043; EC 2.3.1.129): BD_RS06775 (WP_011163978.1, 274 aa), BD_RS07665 (WP_011164156.1, 219 aa)
- LpxC, UDP-3-O-acyl-N-acetylglucosamine deacetylase (COG0774; EC 3.5.1.108): BD_RS11340 (WP_011164890.1, 302 aa)
- LpxD, UDP-3-O-[3-hydroxymyristoyl] glucosamine N-acyltransferase (COG1044; EC 2.3.1.191): BD_RS04395 (WP_041583476.1, 348 aa), BD_RS07740 (WP_011164171.1, 193 aa)
- LpxB, Lipid A disaccharide synthetase (COG0763; EC 2.4.1.182): BD_RS06785 (WP_011163980.1, 382 aa)
- LpxK, Tetraacyldisaccharide-1-P 4'-kinase (Lipid A 4'-kinase) (COG1663; EC 2.7.1.130): BD_RS06790 (WP_011163981.1, 339 aa)
- KdsA, 3-deoxy-D-manno-octulosonic acid (KDO) 8-phosphate synthase (COG2877; EC 2.5.1.55): BD_RS10310 (WP_038449527.1, 284 aa)
- KdsB, CMP-2-keto-3-deoxyoctulosonic acid synthetase (COG1212; EC 2.7.7.38): BD_RS03685 (WP_011163358.1, 247 aa)
- KdtA, 3-deoxy-D-manno-octulosonic-acid transferase (COG1519; EC 2.4.99.12;EC 2.4.99.13): BD_RS10830 (WP_011164788.1, 430 aa)
- LpxP, Palmitoleoyl-ACP: Kdo2-lipid-IV acyltransferase (COG1560; EC 2.3.1.242): BD_RS06795 (WP_011163982.1, 294 aa)

Pathway or system: Lipid A biosynthesis.
